Pyridoxine 5'-phosphate biosynthesis in Billgrantia tianxiuensis

Class: Cofactor biosynthesis. Proteins placed by automatic annotation (unreviewed entries).

Sub-pathway: pyridoxine 5'-phosphate from D-erythrose 4-phosphate
Step 2 of 5: 4-phosphoerythronate dehydrogenase (EC 1.1.1.290). Genes: pdxB (EKK97_08010, A0A6I6SGE9)
  4-phospho-D-erythronate + NAD(+) = (R)-3-hydroxy-2-oxo-4-phosphooxybutanoate + NADH + H(+) [RHEA:18829]
Step 3 of 5: phosphoserine transaminase (EC 2.6.1.52). Genes: serC (EKK97_04785, A0A6I6SNX9)
  O-phospho-L-serine + 2-oxoglutarate = 3-phosphooxypyruvate + L-glutamate [RHEA:14329]
  4-(phosphooxy)-L-threonine + 2-oxoglutarate = (R)-3-hydroxy-2-oxo-4-phosphooxybutanoate + L-glutamate [RHEA:16573]
Step 5 of 5: pyridoxine 5'-phosphate synthase (EC 2.6.99.2). Genes: pdxJ (EKK97_08940, A0A6I6SQ91)
  3-amino-2-oxopropyl phosphate + 1-deoxy-D-xylulose 5-phosphate = pyridoxine 5'-phosphate + phosphate + 2 H2O + H(+) [RHEA:15265]
